Organism: Butyrivibrio proteoclasticus. Proteins placed by automatic annotation (unreviewed entries).

Member: tRNA-guanosine(34) preQ1 transglycosylase (EC 2.4.2.29). Genes: tgt (SAMN04487928_102109, A0A1I5QGH0)
  7-aminomethyl-7-carbaguanine + guanosine(34) in tRNA = 7-aminomethyl-7-carbaguanosine(34) in tRNA + guanine [RHEA:24104]
Member: S-adenosylmethionine:tRNA ribosyltransferase-isomerase (EC 2.4.99.17). Genes: queA (SAMN04487928_10343, A0A1I5R042)
  7-aminomethyl-7-carbaguanosine(34) in tRNA + S-adenosyl-L-methionine = epoxyqueuosine(34) in tRNA + adenine + L-methionine + 2 H(+) [RHEA:32155]
Member: epoxyqueuosine reductase (EC 1.17.99.6). Genes: queH (SAMN04487928_103139, A0A1I5R5R0)
  epoxyqueuosine(34) in tRNA + AH2 = queuosine(34) in tRNA + A + H2O [RHEA:32159]

Pathway: tRNA-queuosine biosynthesis (trna modification) in Butyrivibrio proteoclasticus.
